Protein homeostasis > ubiquitin-proteasome system > ubiquitin-fold protein conjugation > RUB/NEDD8 conjugation (neddylation) > RUB ligase E3 activities > RUB ligase E3 protein (DCN1)
Triticum dicoccoides, MapMan bin assignment (PLAZA 5.0)

Identifier: 19.2.2.3.4.2
Parent bin: Protein homeostasis > ubiquitin-proteasome system > ubiquitin-fold protein conjugation > RUB/NEDD8 conjugation (neddylation) > RUB ligase E3 activities

Genes assigned to this bin (2):
- LOC119307990 (DCN1-like protein 2)
- LOC119300720 (DCN1-like protein 2)
